Organism: Skermanella pratensis W17, genome GCF_008843145.1 (Alphaproteobacteria); 20 of 21 orthologous groups of one pathway present.

- RpsA, Ribosomal protein S1 (COG0539): DPR14_RS20170 (WP_158046751.1, 574 aa)
- RpsB, Ribosomal protein S2 (COG0052): DPR14_RS13835 (WP_158045673.1, 275 aa)
- RpsC, Ribosomal protein S3 (COG0092): DPR14_RS05630 (WP_158044274.1, 251 aa)
- RpsD, Ribosomal protein S4 or related protein (COG0522): DPR14_RS12420 (WP_158045417.1, 204 aa)
- RpsE, Ribosomal protein S5 (COG0098): DPR14_RS05685 (WP_158044284.1, 200 aa)
- RpsF, Ribosomal protein S6 (COG0360): DPR14_RS07135 (WP_158044529.1, 155 aa)
- RpsG, Ribosomal protein S7 (COG0049): DPR14_RS05580 (WP_037461345.1, 156 aa)
- RpsH, Ribosomal protein S8 (COG0096): DPR14_RS05670 (WP_158044281.1, 132 aa)
- RpsI, Ribosomal protein S9 (COG0103): DPR14_RS23315 (WP_158047277.1, 166 aa)
- RpsJ, Ribosomal protein S10 (COG0051): DPR14_RS05595 (WP_037453618.1, 102 aa)
- RpsK, Ribosomal protein S11 (COG0100): DPR14_RS05715 (WP_044425939.1, 132 aa)
- RpsL, Ribosomal protein S12 (COG0048): DPR14_RS05575 (WP_037461346.1, 123 aa)
- RpsM, Ribosomal protein S13 (COG0099): DPR14_RS05710 (WP_158044289.1, 122 aa)
- RpsN, Ribosomal protein S14 (COG0199): DPR14_RS05665 (WP_158044280.1, 101 aa)
- RpsO, Ribosomal protein S15P/S13E (COG0184): DPR14_RS25860 (WP_158047707.1, 89 aa)
- RpsP, Ribosomal protein S16 (COG0228): DPR14_RS18755 (WP_158046506.1, 125 aa)
- RpsQ, Ribosomal protein S17 (COG0186): DPR14_RS05645 (WP_158044276.1, 88 aa)
- RpsR, Ribosomal protein S18 (COG0238): DPR14_RS07130 (WP_158044528.1, 88 aa)
- RpsS, Ribosomal protein S19 (COG0185): DPR14_RS05620 (WP_158044272.1, 92 aa)
- RpsT, Ribosomal protein S20 (COG0268): DPR14_RS27035 (WP_158047913.1, 86 aa)
Not found in this genome: RpsU (COG0828)

Pathway or system: Ribosome 30S subunit.
